Methane metabolism - Streptococcus troglodytae
KEGG pathway strg00680
Organism: Streptococcus troglodytae (Prokaryotes > Bacteria > Bacilli > Streptococcus)
Derived from the reference map by orthology, which does not show that the pathway is active here.
Class: Metabolism > Energy metabolism

[Serine biosynthesis, glycerate-3P => serine (module M00020, complete in this genome)]
Step 1: 3-Phospho-D-glycerate => 3-Phosphonooxypyruvate. 3-Phospho-D-glycerate + NAD+ <=> 3-Phosphonooxypyruvate + NADH + H+ (R01513, EC 1.1.1.95). Catalysed by D-3-phosphoglycerate dehydrogenase / 2-oxoglutarate reductase: serA (SRT_04800).
Step 2: 3-Phosphonooxypyruvate => O-Phospho-L-serine. O-Phospho-L-serine + 2-Oxoglutarate <=> 3-Phosphonooxypyruvate + L-Glutamate (R04173, EC 2.6.1.52). Catalysed by phosphoserine aminotransferase: serC (SRT_04780).
Step 3: O-Phospho-L-serine => L-Serine. O-Phospho-L-serine + H2O <=> L-Serine + Orthophosphate (R00582, EC 3.1.3.3). Catalysed by phosphoserine phosphatase: serB (SRT_07860).

[Formaldehyde assimilation, ribulose monophosphate pathway (module M00345, partly present)]
Step 1: D-Ribulose 5-phosphate + Formaldehyde => D-arabino-Hex-3-ulose 6-phosphate. Reaction R05338. No gene is listed for this step.
Step 2: D-arabino-Hex-3-ulose 6-phosphate => D-Fructose 6-phosphate. Reaction R05339. No gene is listed for this step.
Step 3: D-Fructose 6-phosphate => D-Fructose 1,6-bisphosphate. ATP + D-Fructose 6-phosphate <=> ADP + D-Fructose 1,6-bisphosphate (R00756, EC 2.7.1.11). Catalysed by 6-phosphofructokinase 1: pfk (SRT_08520).
Step 4: D-Fructose 1,6-bisphosphate <=> D-Glyceraldehyde 3-phosphate. D-Fructose 1,6-bisphosphate <=> Glycerone phosphate + D-Glyceraldehyde 3-phosphate (R01068, EC 4.1.2.13). Catalysed by fructose-bisphosphate aldolase, class II: fbaA (SRT_01060).

[Further reactions]
Glycine => L-Serine. 5,10-Methylenetetrahydrofolate + Glycine + H2O <=> Tetrahydrofolate + L-Serine (R00945, EC 2.1.2.1). Catalysed by glycine hydroxymethyltransferase: glyA (SRT_09550).
2-Phospho-D-glycerate <=> Phosphoenolpyruvate. 2-Phospho-D-glycerate <=> Phosphoenolpyruvate + H2O (R00658, EC 4.2.1.11). Catalysed by enolase 1/2/3: eno (SRT_08080).
Phosphoenolpyruvate => Oxaloacetate. Orthophosphate + Oxaloacetate <=> H2O + Phosphoenolpyruvate + CO2 (R00345, EC 4.1.1.31). Catalysed by phosphoenolpyruvate carboxylase: SRT_14140.
Acetate <=> Acetyl phosphate. ATP + Acetate <=> ADP + Acetyl phosphate (R00315, EC 2.7.2.1). Catalysed by acetate kinase: ackA (SRT_02020).
Acetyl phosphate <=> Acetyl-CoA. Acetyl-CoA + Orthophosphate <=> CoA + Acetyl phosphate (R00230, EC 2.3.1.8). Catalysed by phosphate acetyltransferase: SRT_09890.
L-Serine => 5,10-Methylenetetrahydromethanopterin. L-Serine + 5,6,7,8-Tetrahydromethanopterin <=> 5,10-Methylenetetrahydromethanopterin + Glycine + H2O (R09099, EC 2.1.2.1). Catalysed by glycine hydroxymethyltransferase: glyA.
2-Phospho-D-glycerate <=> 3-Phospho-D-glycerate (R01518, EC 5.4.2.11). Catalysed by 2,3-bisphosphoglycerate-dependent phosphoglycerate mutase: pmgY (SRT_15240).
S-(Hydroxymethyl)glutathione => S-Formylglutathione. S-(Hydroxymethyl)glutathione + NAD+ <=> S-Formylglutathione + NADH + H+ (R06983, EC 1.1.1.284). Catalysed by S-(hydroxymethyl)glutathione dehydrogenase / alcohol dehydrogenase: SRT_01200.
S-Formylglutathione => Formate. S-Formylglutathione + H2O <=> Formate + Glutathione (R00527, EC 3.1.2.12). Catalysed by S-formylglutathione hydrolase: SRT_01190.

[Modules complete in this genome]
Serine biosynthesis, glycerate-3P => serine (M00020)
